L-tyrosine biosynthesis in Pantoea deleyi

Class: Amino-acid biosynthesis. Proteins placed by automatic annotation (unreviewed entries).

Sub-pathway: (4-hydroxyphenyl)pyruvate from prephenate (NAD(+) route)
Step 1 of 1: prephenate dehydrogenase (EC 1.3.1.12); chorismate mutase (EC 5.4.99.5). Genes: tyrA (FJW01_16925, A0A506PY22)
  prephenate + NAD(+) = 3-(4-hydroxyphenyl)pyruvate + CO2 + NADH [RHEA:13869]
  chorismate = prephenate [RHEA:13897]
